# Ubiquinone and other terpenoid-quinone biosynthesis - Eupeodes corollae
KEGG pathway ecoe00130
Organism: Eupeodes corollae (Eukaryotes > Animals > Insects > Diptera)
Projected from a reference pathway through KEGG orthologs, so not all of it need apply to this organism.
Class: Metabolism > Metabolism of cofactors and vitamins

Ubiquinone (UQ), also called coenzyme Q, and plastoquinone (PQ) are electron carriers in oxidative phosphorylation and photosynthesis, respectively. The quinoid nucleus of ubiquinone is derived from the shikimate pathway; 4-hydroxybenzoate is directly formed from chorismate in bacteria, while it can be formed from either chorismate or tyrosine in yeast. The following biosynthesis of terpenoid moiety involves reactions of prenylation, decarboxylation, and three hydroxylations alternating with three methylations. The order of these reactions are somewhat different between bacteria and yeast. Phylloquinone (vitamin K1), menaquinone (vitamin K2), and tocopherol (vitamin E) are fat-soluble vitamins. Phylloquinone is a compound present in all photosynthetic plants serving as a cofactor for photosystem I-mediated electron transport. Menaquinone is an obligatory component of the electron-transfer pathway in bacteria.

## Ubiquinone biosynthesis, eukaryotes, 4-hydroxybenzoate + polyprenyl-PP => ubiquinone (module M00128, partly present)
(1) 4-Hydroxybenzoate + all-trans-Polyprenyl diphosphate => 4-Hydroxy-3-polyprenylbenzoate. all-trans-Polyprenyl diphosphate + 4-Hydroxybenzoate <=> 4-Hydroxy-3-polyprenylbenzoate + Diphosphate (R05000, EC 2.5.1.39). Catalysed by 4-hydroxybenzoate polyprenyltransferase: Coq2 (129953244).
(2) 4-Hydroxy-3-polyprenylbenzoate => 3,4-Dihydroxy-5-polyprenylbenzoate. 4-Hydroxy-3-polyprenylbenzoate + 2 Reduced [2Fe-2S] ferredoxin + Oxygen + 2 H+ <=> 3,4-Dihydroxy-5-polyprenylbenzoate + 2 Oxidized [2Fe-2S] ferredoxin + H2O (R08770, EC 1.14.15.45). Catalysed by 4-hydroxy-3-polyprenylbenzoate 5-hydroxylase / 2-methoxy-6-polyprenylphenol 4-hydroxylase: Coq6 (129939477).
(3) 3,4-Dihydroxy-5-polyprenylbenzoate => 3-Methoxy-4-hydroxy-5-polyprenylbenzoate. 3,4-Dihydroxy-5-polyprenylbenzoate + S-Adenosyl-L-methionine <=> 3-Methoxy-4-hydroxy-5-polyprenylbenzoate + S-Adenosyl-L-homocysteine (R08771, EC 2.1.1.114). Catalysed by polyprenyldihydroxybenzoate methyltransferase / 3-demethylubiquinol 3-O-methyltransferase: Coq3 (129939392).
(4) 3-Methoxy-4-hydroxy-5-polyprenylbenzoate => 2-Polyprenyl-6-methoxyphenol. Reaction R08772. No gene is listed for this step.
(5) 2-Polyprenyl-6-methoxyphenol => 2-Methoxy-6-all-trans-polyprenyl-1,4-benzoquinol. 2-Polyprenyl-6-methoxyphenol + 2 Reduced [2Fe-2S] ferredoxin + Oxygen + 2 H+ <=> 2-Methoxy-6-all-trans-polyprenyl-1,4-benzoquinol + 2 Oxidized [2Fe-2S] ferredoxin + H2O (R13426, EC 1.14.15.46). Catalysed by 4-hydroxy-3-polyprenylbenzoate 5-hydroxylase / 2-methoxy-6-polyprenylphenol 4-hydroxylase: Coq6.
(6) 2-Methoxy-6-all-trans-polyprenyl-1,4-benzoquinol => 5-Methoxy-2-methyl-3-(all-trans-polyprenyl)benzene-1,4-diol. S-Adenosyl-L-methionine + 2-Methoxy-6-all-trans-polyprenyl-1,4-benzoquinol <=> S-Adenosyl-L-homocysteine + 5-Methoxy-2-methyl-3-(all-trans-polyprenyl)benzene-1,4-diol (R09737, EC 2.1.1.201). Catalysed by 2-methoxy-6-polyprenyl-1,4-benzoquinol methylase: Coq5 (129954218).
(7) 5-Methoxy-2-methyl-3-(all-trans-polyprenyl)benzene-1,4-diol <=> 2-Polyprenyl-3-methyl-6-methoxy-1,4-benzoquinone. Reaction R13456. No gene is listed for this step.
(8) 2-Polyprenyl-3-methyl-6-methoxy-1,4-benzoquinone => 2-Polyprenyl-3-methyl-5-hydroxy-6-methoxy-1,4-benzoquinone. 2-Polyprenyl-3-methyl-6-methoxy-1,4-benzoquinone + NADH + Oxygen <=> 2-Polyprenyl-3-methyl-5-hydroxy-6-methoxy-1,4-benzoquinone + NAD+ + H2O (R13408, EC 1.14.13.253). Catalysed by 3-demethoxyubiquinone 3-hydroxylase (NADH): Coq7 (129946605).
(9) 2-Polyprenyl-3-methyl-5-hydroxy-6-methoxy-1,4-benzoquinone <=> Ubiquinone. 2-Polyprenyl-3-methyl-5-hydroxy-6-methoxy-1,4-benzoquinone + S-Adenosyl-L-methionine <=> Ubiquinone + S-Adenosyl-L-homocysteine (R08781, EC 2.1.1.64). Catalysed by polyprenyldihydroxybenzoate methyltransferase / 3-demethylubiquinol 3-O-methyltransferase: Coq3.

## Further reactions
- 5-Methoxy-2-methyl-3-(all-trans-polyprenyl)benzene-1,4-diol => 3-Demethylubiquinol. 5-Methoxy-2-methyl-3-(all-trans-polyprenyl)benzene-1,4-diol + Reduced acceptor + Oxygen <=> 3-Demethylubiquinol + Acceptor + H2O (R12067, EC 1.14.99.60). Catalysed by 3-demethoxyubiquinol 3-hydroxylase: Coq7.
- Phylloquinol => Vitamin K1 epoxide. Gla protein + Vitamin K1 epoxide + H2O <=> Gla protein precursor + Phylloquinol + CO2 + Oxygen (R05144, EC 4.1.1.90). Catalysed by vitamin K-dependent gamma-carboxylase: 129946951.
- Vitamin K1 epoxide => Phylloquinone. Phylloquinone + Oxidized dithiothreitol + H2O <=> Vitamin K1 epoxide + Dithiothreitol (R03511, EC 1.17.4.4). Catalysed by vitamin-K-epoxide reductase (warfarin-sensitive): Vkor (129947933).
- Links 2-Polyprenyl-3-methyl-6-methoxy-1,4-benzoquinone and 2-Polyprenyl-3-methyl-5-hydroxy-6-methoxy-1,4-benzoquinone. 2-Polyprenyl-3-methyl-6-methoxy-1,4-benzoquinone + Reduced acceptor + Oxygen <=> 2-Polyprenyl-3-methyl-5-hydroxy-6-methoxy-1,4-benzoquinone + Acceptor + H2O (R08775, EC 1.14.13.-). Catalysed by 3-demethoxyubiquinol 3-hydroxylase: Coq7.
- Menaquinol => 2,3-Epoxymenaquinone. 2,3-Epoxymenaquinone + Gla protein + H2O <=> Menaquinol + Gla protein precursor + CO2 + Oxygen (R09991, EC 4.1.1.90). Catalysed by vitamin K-dependent gamma-carboxylase: 129946951.
- 2,3-Epoxymenaquinone => Menaquinone. 2,3-Epoxymenaquinone + Dithiothreitol <=> Menaquinone + Oxidized dithiothreitol + H2O (R09992, EC 1.17.4.4). Catalysed by vitamin-K-epoxide reductase (warfarin-sensitive): Vkor.
- L-Tyrosine => 3-(4-Hydroxyphenyl)pyruvate. L-Tyrosine + 2-Oxoglutarate <=> 3-(4-Hydroxyphenyl)pyruvate + L-Glutamate (R00734, EC 2.6.1.5). Catalysed by tyrosine aminotransferase: Tat (129946594).
- 3-(4-Hydroxyphenyl)pyruvate => Homogentisate. 3-(4-Hydroxyphenyl)pyruvate + Oxygen <=> Homogentisate + CO2 (R02521, EC 1.13.11.27). Catalysed by 4-hydroxyphenylpyruvate dioxygenase: 129953911.
- 4-Coumarate => p-Coumaroyl-CoA. ATP + 4-Coumarate + CoA <=> AMP + Diphosphate + p-Coumaroyl-CoA (R01616, EC 6.2.1.12). Catalysed by 4-coumarate--CoA ligase: pdgy (129945881), 129952874.
- 2-Hexaprenyl-3-methyl-5-hydroxy-6-methoxy-1,4-benzoquinone => Ubiquinone. 2-Hexaprenyl-3-methyl-5-hydroxy-6-methoxy-1,4-benzoquinone + S-Adenosyl-L-methionine <=> Ubiquinone-6 + S-Adenosyl-L-homocysteine (R02175, EC 2.1.1.64). Catalysed by polyprenyldihydroxybenzoate methyltransferase / 3-demethylubiquinol 3-O-methyltransferase: Coq3.
- S-Adenosyl-L-methionine + 3-Demethylubiquinone-9 <=> S-Adenosyl-L-homocysteine + Ubiquinone-9 (R07235, EC 2.1.1.64). Catalysed by polyprenyldihydroxybenzoate methyltransferase / 3-demethylubiquinol 3-O-methyltransferase: Coq3.
- 2-Polyprenyl-6-methoxyphenol + Oxygen <=> 2-Polyprenyl-6-methoxy-1,4-benzoquinone + H2O (R08773, EC 1.14.13.-). Catalysed by 4-hydroxy-3-polyprenylbenzoate 5-hydroxylase / 2-methoxy-6-polyprenylphenol 4-hydroxylase: Coq6.
- 2-Polyprenyl-6-methoxy-1,4-benzoquinone + S-Adenosyl-L-methionine <=> 2-Polyprenyl-3-methyl-6-methoxy-1,4-benzoquinone + S-Adenosyl-L-homocysteine (R08774). Catalysed by 2-methoxy-6-polyprenyl-1,4-benzoquinol methylase: Coq5.

## Compounds on the reference map, across all species
L-Tyrosine; 4-Hydroxybenzoate; p-Coumaroyl-CoA; Chorismate; Geranyl diphosphate; Geranylgeranyl diphosphate; Ubiquinol; trans-Cinnamate; Homogentisate; 4-Coumarate; Menaquinone; Isochorismate; 3-(4-Hydroxyphenyl)pyruvate; Phylloquinone; alpha-Tocopherol; gamma-Tocopherol; 2-Succinylbenzoate; 4-Hydroxybenzoyl-CoA; 2-Succinylbenzoyl-CoA; Phylloquinol; 1,4-Dihydroxy-2-naphthoate; (R)-3-(4-Hydroxyphenyl)lactate; 4-(beta-D-Glucosyloxy)benzoate; all-trans-Nonaprenyl diphosphate; Phytyl diphosphate; 2-Polyprenylphenol; (1R,6R)-6-Hydroxy-2-succinylcyclohexa-2,4-diene-1-carboxylate; Menaquinol; all-trans-Polyprenyl diphosphate; 4-Hydroxy-3-polyprenylbenzoate; Vitamin K1 epoxide; Spirodilactone; Geranylhydroquinone; 2-Phytyl-1,4-naphthoquinone; delta-Tocopherol; beta-Tocopherol; alpha-Tocotrienol; beta-Tocotrienol; gamma-Tocotrienol; delta-Tocotrienol; 1,4-Dihydroxy-2-naphthoyl-CoA; 2-Methyl-6-phytylquinol; 2,3-Dimethyl-5-phytylquinol; 2-Succinyl-5-enolpyruvyl-6-hydroxy-3-cyclohexene-1-carboxylate; Plastoquinol-9; Futalosine; Dehypoxanthine futalosine; Cyclic dehypoxanthine futalosine; 1,4-Dihydroxy-6-naphthoate; Shikonin; 2-Polyprenyl-6-hydroxyphenol; 2-Polyprenyl-6-methoxyphenol; 3,4-Dihydroxy-5-polyprenylbenzoate; 3-Methoxy-4-hydroxy-5-polyprenylbenzoate; 2-Methyl-6-solanyl-1,4-benzoquinol; Geranyl-hydroxybenzoate; 3''-Hydroxy-geranylhydroquinone; Deoxyshikonin; Dihydroechinofuran; Dihydroshikonofuran; Demethylmenaquinol; 2-Methoxy-6-all-trans-polyprenyl-1,4-benzoquinol; 5-Methoxy-2-methyl-3-(all-trans-polyprenyl)benzene-1,4-diol; 2,3-Epoxymenaquinone; 6-Geranylgeranyl-2-methylbenzene-1,4-diol; 6-Geranylgeranyl-2,3-dimethylbenzene-1,4-diol; 3-[(1-Carboxyvinyl)oxy]benzoate; 6-Amino-6-deoxyfutalosine; Demethylphylloquinol; 3-Demethylubiquinol; 2-Carboxy-1,4-naphthoquinone

## Related pathways
- Oxidative phosphorylation; Phenylalanine, tyrosine and tryptophan biosynthesis; Terpenoid backbone biosynthesis
